Organism: Coprothermobacter proteolyticus DSM 5265, genome GCF_000020945.1 (Other_Bacteria); 9 of 11 orthologous groups of one pathway present.

- Cdd, Cytidine deaminase (COG0295; EC 3.5.4.5): COPRO5265_RS02250 (WP_012543861.1, 137 aa)
- SsnA, Cytosine deaminase (COG0402; EC 3.5.4.1): COPRO5265_RS03315 (WP_012543965.1, 418 aa)
- Upp, Uracil phosphoribosyltransferase (COG0035; EC 2.4.2.9): COPRO5265_RS03335 (WP_012543769.1, 205 aa)
- PyrR, Uracil phosphoribosyltransferase (COG2065; EC 2.4.2.9): COPRO5265_RS06210 (WP_012543761.1, 183 aa)
- Udk, Uridine kinase (COG0572; EC 2.7.1.48): COPRO5265_RS01735 (WP_012544528.1, 229 aa), COPRO5265_RS02360 (WP_236608239.1, 549 aa)
- DeoA, Thymidine phosphorylase (COG0213; EC 2.4.2.4): COPRO5265_RS03720 (WP_012543549.1, 429 aa)
- NrdA, Ribonucleotide reductase alpha subunit (COG0209; EC 1.17.4.1): COPRO5265_RS02350 (WP_012543465.1, 796 aa)
- Tdk, Thymidine kinase (COG1435; EC 2.7.1.21): COPRO5265_RS03930 (WP_012544187.1, 198 aa)
- Udp, Uridine phosphorylase (COG2820; EC 2.4.2.3): COPRO5265_RS06755 (WP_236608207.1, 254 aa)
Not found in this genome: NrdB (COG0208), URH1 (COG1957)

Pathway or system: Pyrimidine salvage.
